Alginate biosynthesis in Pseudomonas mucidolens

Class: Glycan biosynthesis. Proteins placed by automatic annotation (unreviewed entries).

Member: GDP-mannose 6-dehydrogenase (EC 1.1.1.132). Genes: SAMN05216202_0239 (A0A1H2LQM2)
  GDP-alpha-D-mannose + 2 NAD(+) + H2O = GDP-alpha-D-mannuronate + 2 NADH + 3 H(+) [RHEA:21728]
Other members. Genes: SAMN05216202_0229 (A0A1H2LQ01), SAMN05216202_0230 (A0A1H2LQ14), SAMN05216202_0231 (A0A1H2LQ30), SAMN05216202_0233 (A0A1H2LQA4)
